Polyketide sugar unit biosynthesis in unclassified Lachnoclostridium (metagenomic species pangenome msp_0049)
Subsystem of Gut microbiome atlas model msp_0049, a genome-scale metabolic model of unclassified Lachnoclostridium (metagenomic species pangenome msp_0049). It holds 4 reactions.
The model file names no subsystems; reactions are grouped by the subsystem or pathway that their identifiers have in BiGG, VMH, KEGG or MetaCyc, so a group may be only a fragment of its pathway.

- 2-Oxoglutarate + dTDP-4-amino-4,6-dideoxy-D-glucose => L-Glutamate + dTDP-4-oxo-6-deoxy-D-glucose in the cytosol. dTDP-4-amino-4,6-dideoxy-D-glucose:2-oxoglutarate aminotransferase (EC 2.6.1.33), no gene assigned.
- 2-Oxoglutarate + dTDP-3-amino-3,6-dideoxy-D-glucose => L-Glutamate + dTDP-3-oxo-6-deoxy-D-glucose in the cytosol. rxn04285 (EC 2.6.1.89), no gene assigned.
- 2-Oxoglutarate + dTDP-3-amino-3,4,6-trideoxy-D-glucose => L-Glutamate + dTDP-3-oxo-4,6-dideoxy-D-glucose in the cytosol. rxn04288 (EC 2.6.1.-), no gene assigned.
- NADPH + H+ + dTDP-3,4-dioxo-2,6-dideoxy-D-glucose <=> NADP + dTDP-4-oxo-2,6-dideoxy-D-glucose in the cytosol. dTDP-4-oxo-2,6-dideoxy-D-glucose:NADP+ 3-oxidoreductase (EC 1.1.1.-), no gene assigned.